MapMan bin: External stimuli response > pathogen > pattern-triggered immunity (PTI) network > bacterial elicitor response
Species: Trochodendron aralioides
Database: MapMan bin assignment (PLAZA 5.0)
Identifier: 26.9.1.1
Parent bin: External stimuli response > pathogen > pattern-triggered immunity (PTI) network
Child terms with annotated genes: External stimuli response > pathogen > pattern-triggered immunity (PTI) network > bacterial elicitor response > FLS2-BAK1 flagellin receptor complex (8); External stimuli response > pathogen > pattern-triggered immunity (PTI) network > bacterial elicitor response > protein kinase (BSK1) (3); External stimuli response > pathogen > pattern-triggered immunity (PTI) network > bacterial elicitor response > protein kinase (PCRK) (3)

External stimuli response > pathogen > pattern-triggered immunity (PTI) network > bacterial elicitor response > FLS2-BAK1 flagellin receptor complex (8):
- TAR376G0656
- TAR381G0048
- TAR625G0343
- TAR628G1228
- TAR629G1561
- TAR629G1831
- TAR633G0643
- TAR636G2029

External stimuli response > pathogen > pattern-triggered immunity (PTI) network > bacterial elicitor response > protein kinase (BSK1) (3):
TAR376G0610, TAR381G0399, TAR628G1672

External stimuli response > pathogen > pattern-triggered immunity (PTI) network > bacterial elicitor response > protein kinase (PCRK) (3):
TAR623G0026 TAR623G0565 TAR633G2181
